L-proline biosynthesis in Cylindrospermum stagnale PCC 7417

Class: Amino-acid biosynthesis. Proteins placed by automatic annotation (unreviewed entries).

Sub-pathway: L-glutamate 5-semialdehyde from L-glutamate
Step 1 of 2: glutamate 5-kinase (EC 2.7.2.11). Genes: proB (Cylst_6087, K9X6F6)
  L-glutamate + ATP = L-glutamyl 5-phosphate + ADP [RHEA:14877]
Step 2 of 2: glutamate-5-semialdehyde dehydrogenase (EC 1.2.1.41). Genes: proA (Cylst_2671, K9WZC1), proA (Cylst_5777, K9X6R7)
  L-glutamate 5-semialdehyde + phosphate + NADP(+) = L-glutamyl 5-phosphate + NADPH + H(+) [RHEA:19541]

Sub-pathway: L-proline from L-glutamate 5-semialdehyde
Step 1 of 1: pyrroline-5-carboxylate reductase (EC 1.5.1.2). Genes: proC (Cylst_1227, K9WUP4)
  L-proline + NADP(+) = (S)-1-pyrroline-5-carboxylate + NADPH + 2 H(+) [RHEA:14109]
  L-proline + NAD(+) = (S)-1-pyrroline-5-carboxylate + NADH + 2 H(+) [RHEA:14105]
